# Solute transport > carrier-mediated transport > TOC superfamily > transport protein (TSUP)

Organism: Vaccinium macrocarpon
Source: MapMan bin assignment (PLAZA 5.0)

Genes assigned to this bin (5):
- vmacro07345
- vmacro11078
- vmacro16965
- vmacro03735
- vmacro12725

Identifier: 24.2.6.2
Parent bin: Solute transport > carrier-mediated transport > TOC superfamily
